Organism: Oryza alta
Source: MapMan bin assignment (PLAZA 5.0)

Genes assigned to this bin (15):
GWHGAZTO029884, GWHGAZTO090624, GWHGAZTO079572, GWHGAZTO095881, GWHGAZTO090314, GWHGAZTO049254, GWHGAZTO070775, GWHGAZTO093118, GWHGAZTO070776, GWHGAZTO073974, GWHGAZTO081270, GWHGAZTO052053, GWHGAZTO042949, GWHGAZTO019165, GWHGAZTO042650

MapMan bin: Phytohormone action > ethylene > perception and signal transduction > signal transducer (EIN3/EIL)
Identifier: 11.5.2.8
Parent bin: Phytohormone action > ethylene > perception and signal transduction
